Peroxisome - Catenulispora acidiphila
KEGG pathway cai04146
Organism: Catenulispora acidiphila (Prokaryotes > Bacteria > Actinomycetota > Catenulispora)
Projected from a reference pathway through KEGG orthologs, so not all of it need apply to this organism.
Class: Cellular Processes > Transport and catabolism

Peroxisomes are essential organelles that play a key role in redox signalling and lipid homeostasis. They contribute to many crucial metabolic processes such as fatty acid oxidation, biosynthesis of ether lipids and free radical detoxification. The biogenesis of peroxisomes starts with the early peroxins PEX3, PEX16 and PEX19 and proceeds via several steps. The import of membrane proteins into peroxisomes needs PEX19 for recognition, targeting and insertion via docking at PEX3. Matrix proteins in the cytosol are recognized by peroxisomal targeting signals (PTS) and transported to the docking complex at the peroxisomal membrane. Peroxisomes' deficiencies lead to severe and often fatal inherited peroxisomal disorders (PD). PDs are usually classified in two groups. The first group is disorders of peroxisome biogenesis which include Zellweger syndrome, and the second group is single peroxisomal enzyme deficiencies.

Genes
- Caci_7976: isocitrate dehydrogenase [K00031; EC 1.1.1.42]
- Caci_3363: acyl-CoA oxidase [K00232; EC 1.3.3.6]
- Caci_0816: hydroxymethylglutaryl-CoA lyase [K01640; EC 4.1.3.4]
- Caci_5357: L-carnitine dehydratase/bile acid-inducible protein F [K01796; EC 5.1.99.4]
- Caci_2579: AMP-dependent synthetase and ligase [K01897; EC 6.2.1.3]
- Caci_3089: AMP-dependent synthetase and ligase [K01897; EC 6.2.1.3]
- Caci_3115: AMP-dependent synthetase and ligase [K01897; EC 6.2.1.3]
- Caci_4379: AMP-dependent synthetase and ligase [K01897; EC 6.2.1.3]
- Caci_6067: AMP-dependent synthetase and ligase [K01897; EC 6.2.1.3]
- Caci_6317: AMP-dependent synthetase and ligase [K01897; EC 6.2.1.3]
- Caci_6769: AMP-dependent synthetase and ligase [K01897; EC 6.2.1.3]
- Caci_7803: NAD+ diphosphatase [K03426; EC 3.6.1.22]
- Caci_3481: catalase [K03781; EC 1.11.1.6]
- Caci_3637: catalase [K03781; EC 1.11.1.6]
